A KEGG organism pathway
Organism: Xanthobacter versatilis (Prokaryotes > Bacteria > Alphaproteobacteria > Xanthobacter)
The steps and any description are KEGG's general ones. This genome's genes are matched to them by orthology.

Reaction sequence 1:
Step 1: Catechol => cis,cis-Muconate. Catechol + Oxygen <=> cis,cis-Muconate (R00817, EC 1.13.11.1). Catalysed by catechol 1,2-dioxygenase: Xaut_1133, Xaut_4357, Xaut_4739.
Step 2: cis,cis-Muconate <=> (S)-5-Oxo-2,5-dihydrofuran-2-acetate (R06989, EC 5.5.1.1). Catalysed by muconate cycloisomerase: Xaut_1132, Xaut_4358.
Step 3: (S)-5-Oxo-2,5-dihydrofuran-2-acetate <=> 2-Oxo-2,3-dihydrofuran-5-acetate (R06990, EC 5.3.3.4). Catalysed by muconolactone D-isomerase: Xaut_1121.
Step 4: 2-Oxo-2,3-dihydrofuran-5-acetate => 3-Oxoadipate. 2-Oxo-2,3-dihydrofuran-5-acetate + H2O <=> 3-Oxoadipate (R02991, EC 3.1.1.24). Catalysed by 3-oxoadipate enol-lactonase: Xaut_1118, Xaut_3475.

Reaction sequence 2 (genes listed for only part of it):
Step 1: Cyclohexane-1-carboxylate => Cyclohexane-1-carbonyl-CoA. Cyclohexane-1-carboxylate + CoA + ATP <=> Cyclohexane-1-carbonyl-CoA + AMP + Diphosphate (R05620, EC 6.2.1.-). Catalysed by cyclohexanecarboxylate-CoA ligase: Xaut_0914.
Step 2: Cyclohexane-1-carbonyl-CoA => Cyclohex-1-ene-1-carbonyl-CoA. Cyclohexane-1-carbonyl-CoA + Acceptor <=> Cyclohex-1-ene-1-carbonyl-CoA + Reduced acceptor (R05619, EC 1.3.-.-). Catalysed by cyclohexanecarboxyl-CoA dehydrogenase: Xaut_0913.
Step 3: Cyclohex-1-ene-1-carbonyl-CoA => 2-Hydroxycyclohexane-1-carbonyl-CoA. Reaction R05600. No gene is listed for this step.
Step 4: 2-Hydroxycyclohexane-1-carbonyl-CoA => 2-Oxocyclohexane-1-carbonyl-CoA. 2-Hydroxycyclohexane-1-carbonyl-CoA + NAD+ <=> 2-Oxocyclohexane-1-carbonyl-CoA + NADH + H+ (R05582, EC 1.1.1.-). Catalysed by 2-hydroxycyclohexanecarboxyl-CoA dehydrogenase: Xaut_0911.
Step 5: 2-Oxocyclohexane-1-carbonyl-CoA => Pimeloyl-CoA. 2-Oxocyclohexane-1-carbonyl-CoA + H2O <=> Pimeloyl-CoA (R05592, EC 3.1.2.-). Catalysed by 2-ketocyclohexanecarboxyl-CoA hydrolase: Xaut_0912.

Further reactions:
Cyclohexane-1-carboxylate => trans-4-Hydroxycyclohexanecarboxylate. Cyclohexane-1-carboxylate + 2 Reduced ferredoxin + Oxygen + 2 H+ <=> trans-4-Hydroxycyclohexanecarboxylate + 2 Oxidized ferredoxin + H2O (R13327, EC 1.14.15.40). Catalysed by 3-phenylpropionate/trans-cinnamate dioxygenase ferredoxin reductase component: Xaut_2616; ferredoxin, 2Fe-2S: Xaut_0121, Xaut_2914, Xaut_4124.
Catechol => 2-Hydroxymuconate semialdehyde. Catechol + Oxygen <=> 2-Hydroxymuconate semialdehyde (R00816, EC 1.13.11.2). Catalysed by catechol 2,3-dioxygenase: Xaut_1199.
2-Hydroxy-2,4-pentadienoate => 4-Hydroxy-2-oxopentanoate. 2-Hydroxy-2,4-pentadienoate + H2O <=> 4-Hydroxy-2-oxopentanoate (R02601, EC 4.2.1.80). Catalysed by 2-keto-4-pentenoate hydratase: Xaut_0936.
4-Hydroxy-2-oxopentanoate => Acetaldehyde + Pyruvate. Acetaldehyde + Pyruvate <=> 4-Hydroxy-2-oxopentanoate (R00750, EC 4.1.3.39). Catalysed by 4-hydroxy 2-oxovalerate aldolase: Xaut_0938.
Acetaldehyde <=> Acetyl-CoA. Acetaldehyde + CoA + NAD+ <=> Acetyl-CoA + NADH + H+ (R00228, EC 1.2.1.10). Catalysed by acetaldehyde dehydrogenase: Xaut_0937.
2-Hydroxymuconate <=> gamma-Oxalocrotonate (R03966, EC 5.3.2.6). Catalysed by 4-oxalocrotonate tautomerase: Xaut_1169.
3-Oxoadipate => 3-Oxoadipyl-CoA. Succinyl-CoA + 3-Oxoadipate <=> Succinate + 3-Oxoadipyl-CoA (R02990, EC 2.8.3.6). Catalysed by 3-oxoadipate CoA-transferase, alpha subunit: Xaut_1120; 3-oxoadipate CoA-transferase, beta subunit: Xaut_1119.
3-Oxoadipyl-CoA => Succinyl-CoA + Acetyl-CoA. Succinyl-CoA + Acetyl-CoA <=> CoA + 3-Oxoadipyl-CoA (R00829, EC 2.3.1.16, 2.3.1.174). Catalysed by acetyl-CoA acyltransferase: Xaut_0625, Xaut_4443; 3-oxoadipyl-CoA thiolase: Xaut_0905, Xaut_0916, Xaut_1122.
3,4-Dihydroxybenzoate => 3-Carboxy-cis,cis-muconate. 3,4-Dihydroxybenzoate + Oxygen <=> 3-Carboxy-cis,cis-muconate (R01631, EC 1.13.11.3). Catalysed by protocatechuate 3,4-dioxygenase, alpha subunit: Xaut_2689; protocatechuate 3,4-dioxygenase, beta subunit: Xaut_2688.
3-Carboxy-cis,cis-muconate => 2-Carboxy-2,5-dihydro-5-oxofuran-2-acetate. 2-Carboxy-2,5-dihydro-5-oxofuran-2-acetate <=> 3-Carboxy-cis,cis-muconate (R03307, EC 5.5.1.2). Catalysed by 3-carboxy-cis,cis-muconate cycloisomerase: Xaut_2685.
2-Carboxy-2,5-dihydro-5-oxofuran-2-acetate <=> 2-Oxo-2,3-dihydrofuran-5-acetate. 2-Carboxy-2,5-dihydro-5-oxofuran-2-acetate <=> 2-Oxo-2,3-dihydrofuran-5-acetate + CO2 (R03470, EC 4.1.1.44). Catalysed by 4-carboxymuconolactone decarboxylase: Xaut_2687.
4-Hydroxybenzoate <=> 3,4-Dihydroxybenzoate. 4-Hydroxybenzoate + Oxygen + NADPH + H+ <=> 3,4-Dihydroxybenzoate + NADP+ + H2O (R01298, EC 1.14.13.2). Catalysed by p-hydroxybenzoate 3-monooxygenase: Xaut_2684.
3-Hydroxypimeloyl-CoA => 3-Oxopimeloyl-CoA. 3-Hydroxypimeloyl-CoA + NAD+ <=> 3-Oxopimeloyl-CoA + NADH + H+ (R05305, EC 1.1.1.35). Catalysed by 3-hydroxyacyl-CoA dehydrogenase: Xaut_0624, Xaut_0906, Xaut_0915, Xaut_4444.
3-Oxopimeloyl-CoA => Glutaryl-CoA. 3-Oxopimeloyl-CoA + CoA <=> Glutaryl-CoA + Acetyl-CoA (R05586, EC 2.3.1.16). Catalysed by acetyl-CoA acyltransferase: Xaut_0625, Xaut_4443.
Glutaryl-CoA => Crotonoyl-CoA. Glutaryl-CoA + Electron-transferring flavoprotein <=> Crotonoyl-CoA + Reduced electron-transferring flavoprotein + CO2 (R02488, EC 1.3.8.6). Catalysed by glutaryl-CoA dehydrogenase: Xaut_4712.
Crotonoyl-CoA => (S)-3-Hydroxybutanoyl-CoA. (S)-3-Hydroxybutanoyl-CoA <=> Crotonoyl-CoA + H2O (R03026, EC 4.2.1.17). Catalysed by enoyl-CoA hydratase: Xaut_3308.
(S)-3-Hydroxybutanoyl-CoA => Acetoacetyl-CoA. (S)-3-Hydroxybutanoyl-CoA + NADP+ <=> Acetoacetyl-CoA + NADPH + H+ (R01976, EC 1.1.1.157). Catalysed by 3-hydroxybutyryl-CoA dehydrogenase: Xaut_2157.
Acetoacetyl-CoA => Acetyl-CoA. 2 Acetyl-CoA <=> CoA + Acetoacetyl-CoA (R00238, EC 2.3.1.16, 2.3.1.9). Catalysed by acetyl-CoA C-acetyltransferase: Xaut_1335, Xaut_1384, Xaut_2007, Xaut_3108, Xaut_4665; acetyl-CoA acyltransferase: Xaut_0625, Xaut_4443.
2,3-Dihydroxybenzoate => Catechol. 2,3-Dihydroxybenzoate <=> Catechol + CO2 (R00821, EC 4.1.1.46). Catalysed by 2,3-dihydroxybenzoate decarboxylase: Xaut_2054.
3-Sulfocatechol => 2-Hydroxymuconate. 3-Sulfocatechol + Oxygen + H2O <=> 2-Hydroxymuconate + Sulfite (R07795, EC 1.13.11.2). Catalysed by catechol 2,3-dioxygenase: Xaut_1199.
Benzoate => (1R,6S)-1,6-Dihydroxycyclohexa-2,4-diene-1-carboxylate. Benzoate + NADH + H+ + Oxygen <=> (1R,6S)-1,6-Dihydroxycyclohexa-2,4-diene-1-carboxylate + NAD+ (R05621, EC 1.14.12.10). Catalysed by benzoate/toluate 1,2-dioxygenase subunit alpha: Xaut_1134; benzoate/toluate 1,2-dioxygenase subunit beta: Xaut_1135; benzoate/toluate 1,2-dioxygenase reductase component: Xaut_1051, Xaut_1136.
(1R,6S)-1,6-Dihydroxycyclohexa-2,4-diene-1-carboxylate => Catechol. (1R,6S)-1,6-Dihydroxycyclohexa-2,4-diene-1-carboxylate + NAD+ <=> Catechol + NADH + CO2 + H+ (R00813, EC 1.3.1.25). Catalysed by dihydroxycyclohexadiene carboxylate dehydrogenase: Xaut_4355.
Benzoate => (1R,6S)-1,6-Dihydroxycyclohexa-2,4-diene-1-carboxylate. Benzoate + NADPH + H+ + Oxygen <=> (1R,6S)-1,6-Dihydroxycyclohexa-2,4-diene-1-carboxylate + NADP+ (R05622, EC 1.14.12.10). Catalysed by benzoate/toluate 1,2-dioxygenase subunit alpha: Xaut_1134; benzoate/toluate 1,2-dioxygenase subunit beta: Xaut_1135; benzoate/toluate 1,2-dioxygenase reductase component: Xaut_1051, Xaut_1136.

Name of this pathway: Benzoate degradation - Xanthobacter versatilis
KEGG pathway xau00362
Class: Metabolism > Xenobiotics biodegradation and metabolism

Modules complete in this genome:
Benzoate degradation, benzoate => catechol / methylbenzoate => methylcatechol (M00551)
Catechol ortho-cleavage, catechol => 3-oxoadipate (M00568)
